A KEGG organism pathway
Organism: Mus caroli (Ryukyu mouse) (Eukaryotes > Animals > Mammals > Rodents)
Genes are placed on KEGG's reference pathway by orthology. The organism may not use every step.

Interactions and regulation (reference wiring, genes placed by orthology):
* Key: -> activation, -| inhibition, => induced expression, =| repressed expression, --- binding, -+- dissociation, ..> indirect effect, -/- lost interaction, ... state change.
* L-Glutamate -> Gria1/Gria2; Grin1 group (Grin1, Grin2a, Grin2b, Grin2c, Grin2d); Grm1/Grm5
* Gria1/Gria2 ..> Grin1 group
* Grin1 group is linked to Calm3 group (Calm3, Calml4, Calm1, Calml3, Calm2, 110286582 [CALM], 110286675 [CALM], 110294847 [CALM], 110308601 [CALM]) via Calcium cation
* Calm3 group is linked to Cacna1c and Itpr1/Itpr2/Itpr3 via Calcium cation
* Calm3 group -> Ppp3ca group (Ppp3ca, Ppp3cb, Ppp3cc, Ppp3r2, Ppp3r1); Adcy1/Adcy8; Camk2a group (Camk2a, Camk2d, Camk2b, Camk2g); Hras/Kras/Nras; Camk4
* Adcy1/Adcy8 is linked to Prkacb/Prkaca and Rapgef3 via 3',5'-Cyclic AMP
* Rapgef3 -> Rap1a/Rap1b
* Rap1a/Rap1b -> Braf/Raf1/Araf
* Braf/Raf1/Araf -> Map2k1/Map2k2
* Map2k1/Map2k2 -> Mapk3/Mapk1
* Mapk3/Mapk1 -> Rps6ka2 group (Rps6ka2, Rps6ka6, Rps6ka3, Rps6ka1)
* Rps6ka2 group -> Atf4 (phosphorylation)
* Prkacb/Prkaca -> Rap1a/Rap1b; Mapk3/Mapk1
* Prkacb/Prkaca -> Gria1/Gria2; Ppp1r1a (phosphorylation)
* Ppp1r1a -| Ppp1ca group (Ppp1ca, Ppp1cb, Ppp1cc, 110288037 [PPP1C])
* Ppp1ca group -| Camk2a group
* Camk2a group -> Grm1/Grm5
* Camk2a group -> Gria1/Gria2 (phosphorylation)
* Camk2a group ..> Mapk3/Mapk1
* Grm1/Grm5 -> 110285306 [GNAQ]
* 110285306 [GNAQ] -> Plcb3 group (Plcb3, Plcb2, Plcb4, Plcb1)
* Plcb3 group is linked to Prkca/Prkcb/Prkcg via Diacylglycerol
* Plcb3 group is linked to Itpr1/Itpr2/Itpr3 via D-myo-Inositol 1,4,5-trisphosphate
* Prkca/Prkcb/Prkcg ..> Grin1 group
* Ppp3ca group -| Ppp1r1a
* Hras/Kras/Nras -> Braf/Raf1/Araf
* Camk4 -> Ep300/Crebbp (phosphorylation)
* Ep300/Crebbp --- Atf4

Genes:
* Rps6ka2 (110283921): ribosomal protein S6 kinase alpha-2 isoform X1 [K04373; EC 2.7.11.1]
* Camk2a (110284502): calcium/calmodulin-dependent protein kinase type II subunit alpha isoform X1 [K04515; EC 2.7.11.17]
* Camk4 (110284636): calcium/calmodulin-dependent protein kinase type IV isoform X2 [K05869; EC 2.7.11.17]
* 110285306: guanine nucleotide-binding protein G(q) subunit alpha isoform X1 [K04634]
* Plcb3 (110285320): 1-phosphatidylinositol 4,5-bisphosphate phosphodiesterase beta-3 isoform X1 [K05858; EC 3.1.4.11]
* Ppp1ca (110285541): serine/threonine-protein phosphatase PP1-alpha catalytic subunit [K06269; EC 3.1.3.16]
* Grin1 (110285719): glutamate receptor ionotropic, NMDA 1 isoform X1 [K05208]
* Plcb2 (110286326): 1-phosphatidylinositol 4,5-bisphosphate phosphodiesterase beta-2 [K05858; EC 3.1.4.11]
* 110286582: calmodulin [K02183]
* Rps6ka6 (110286610): ribosomal protein S6 kinase alpha-6 isoform X2 [K04373; EC 2.7.11.1]
* Rps6ka3 (110286617): ribosomal protein S6 kinase alpha-3 isoform X1 [K04373; EC 2.7.11.1]
* 110286675: calmodulin-alpha-like [K02183]
* Araf (110287540): serine/threonine-protein kinase A-Raf isoform X1 [K08845; EC 2.7.11.1]
* 110288037: serine/threonine-protein phosphatase PP1-gamma catalytic subunit-like [K06269; EC 3.1.3.16]
* Plcb4 (110290514): 1-phosphatidylinositol 4,5-bisphosphate phosphodiesterase beta-4 isoform X1 [K05858; EC 3.1.4.11]
* Ppp3ca (110290686): serine/threonine-protein phosphatase 2B catalytic subunit alpha isoform isoform X2 [K04348; EC 3.1.3.16]
* Prkacb (110290795): cAMP-dependent protein kinase catalytic subunit beta isoform X2 [K04345; EC 2.7.11.11]
* Rap1a (110290796): ras-related protein Rap-1A [K04353]
* Camk2d (110290827): calcium/calmodulin-dependent protein kinase type II subunit delta isoform X3 [K04515; EC 2.7.11.17]
* Nras (110290873): GTPase NRas [K07828]
* Gria2 (110292004): glutamate receptor 2 isoform X5 [K05198]
* Ppp3r2 (110293037): calcineurin subunit B type 2 [K06268]
* Rps6ka1 (110293427): ribosomal protein S6 kinase alpha-1 [K04373; EC 2.7.11.1]
* Ppp1cb (110294013): serine/threonine-protein phosphatase PP1-beta catalytic subunit [K06269; EC 3.1.3.16]
* 110294847: calmodulin-like [K02183]
* Ppp1cc (110294931): serine/threonine-protein phosphatase PP1-gamma catalytic subunit [K06269; EC 3.1.3.16]
* Cacna1c (110295755): voltage-dependent calcium channel L type alpha-1C [K04850]
* Itpr2 (110295833): inositol 1,4,5-trisphosphate receptor type 2 [K04959]
* Braf (110295945): serine/threonine-protein kinase B-raf isoform X5 [K04365; EC 2.7.11.1]
* Grin2b (110296148): glutamate receptor ionotropic, NMDA 2B [K05210]
* Kras (110296194): GTPase KRas isoform X1 [K07827]
* Itpr1 (110296867): inositol 1,4,5-trisphosphate receptor type 1 isoform X1 [K04958]
* Raf1 (110296919): RAF proto-oncogene serine/threonine-protein kinase isoform X1 [K04366; EC 2.7.11.1]
* Hras (110297313): GTPase HRas isoform X2 [K02833]
* Prkcg (110297763): protein kinase C gamma type [K19663; EC 2.7.11.13]
* Prkcb (110297826): protein kinase C beta type isoform X1 [K19662; EC 2.7.11.13]
* Mapk3 (110297836): mitogen-activated protein kinase 3 [K04371; EC 2.7.11.24]
* Calm3 (110297869): calmodulin-3 [K02183]
* Grm5 (110298141): metabotropic glutamate receptor 5 isoform X1 [K04604]
* Grin2d (110298186): glutamate receptor ionotropic, NMDA 2D [K05212]
* Prkaca (110300173): cAMP-dependent protein kinase catalytic subunit alpha isoform X1 [K04345; EC 2.7.11.11]
* Map2k1 (110301502): dual specificity mitogen-activated protein kinase kinase 1 [K04368; EC 2.7.12.2]
* Calml4 (110302040): calmodulin-like protein 4 isoform X2 [K02183]
* Grm1 (110303088): metabotropic glutamate receptor 1 isoform X1 [K04603]
* Map2k2 (110303196): dual specificity mitogen-activated protein kinase kinase 2 isoform X1 [K04369; EC 2.7.12.2]
* Rap1b (110303320): ras-related protein Rap-1b [K07836]
* Prkca (110304357): protein kinase C alpha type [K02677; EC 2.7.11.13]
* Ppp3r1 (110304839): calcineurin subunit B type 1 [K06268]
* Grin2c (110305122): glutamate receptor ionotropic, NMDA 2C [K05211]
* Camk2b (110305925): calcium/calmodulin-dependent protein kinase type II subunit beta isoform X5 [K04515; EC 2.7.11.17]
* Adcy1 (110305998): adenylate cyclase type 1 [K08041; EC 4.6.1.1]
* Gria1 (110306195): glutamate receptor 1 isoform X2 [K05197]
* Calm1 (110306434): calmodulin-1 [K02183]
* Calml3 (110308577): calmodulin-like protein 3 [K02183]
* 110308601: calmodulin-4 [K02183]
* Plcb1 (110308867): 1-phosphatidylinositol 4,5-bisphosphate phosphodiesterase beta-1 isoform X2 [K05858; EC 3.1.4.11]
* Ppp3cb (110309045): serine/threonine-protein phosphatase 2B catalytic subunit beta isoform isoform X1 [K04348; EC 3.1.3.16]
* Ppp3cc (110309273): serine/threonine-protein phosphatase 2B catalytic subunit gamma isoform isoform X1 [K04348; EC 3.1.3.16]
* Camk2g (110309790): calcium/calmodulin-dependent protein kinase type II subunit gamma isoform X5 [K04515; EC 2.7.11.17]
* Rapgef3 (110310170): rap guanine nucleotide exchange factor 3 isoform X2 [K08014]
* Ep300 (110310313): LOW QUALITY PROTEIN: histone acetyltransferase p300 [K04498; EC 2.3.1.48]
* Adcy8 (110310371): adenylate cyclase type 8 isoform X1 [K08048; EC 4.6.1.1]
* Atf4 (110310868): cyclic AMP-dependent transcription factor ATF-4 [K04374]
* Ppp1r1a (110310979): protein phosphatase 1 regulatory subunit 1A [K08050]
* Crebbp (110311224): CREB-binding protein isoform X1 [K04498; EC 2.3.1.48]
* Mapk1 (110311382): mitogen-activated protein kinase 1 [K04371; EC 2.7.11.24]
* Grin2a (110311574): glutamate receptor ionotropic, NMDA 2A [K05209]
* Itpr3 (110312193): inositol 1,4,5-trisphosphate receptor type 3 [K04960]
* Calm2 (110312637): calmodulin-2 [K02183]

Compounds on the reference map, across all species:
L-Glutamate; Calcium cation; Diacylglycerol; Magnesium cation; 3',5'-Cyclic AMP; D-myo-Inositol 1,4,5-trisphosphate; Sodium cation

This pathway is Long-term potentiation - Mus caroli (Ryukyu mouse).
KEGG pathway mcal04720
Class: Organismal Systems > Nervous system

Hippocampal long-term potentiation (LTP), a long-lasting increase in synaptic efficacy, is the molecular basis for learning and memory. Tetanic stimulation of afferents in the CA1 region of the hippocampus induces glutamate release and activation of glutamate receptors in dendritic spines. A large increase in [Ca2+]i resulting from influx through NMDA receptors leads to constitutive activation of CaM kinase II (CaM KII) . Constitutively active CaM kinase II phosphorylates AMPA receptors, resulting in potentiation of the ionic conductance of AMPA receptors. Early-phase LTP (E-LTP) expression is due, in part, to this phosphorylation of the AMPA receptor. It is hypothesized that postsynaptic Ca2+ increases generated through NMDA receptors activate several signal transduction pathways including the Erk/MAP kinase and cAMP regulatory pathways. The convergence of these pathways at the level of the CREB/CRE transcriptional pathway may increase expression of a family of genes required for late-phase LTP (L-LTP).

Related pathways:
* MAPK signaling pathway; Calcium signaling pathway; Glutamatergic synapse
